Pantothenate and CoA biosynthesis - Anolis sagrei ordinatus (Brown anole)
KEGG pathway asao00770
Organism: Anolis sagrei ordinatus (Brown anole) (Eukaryotes > Animals > Reptiles > Squamata)
Derived from the reference map by orthology, which does not show that the pathway is active here.
Class: Metabolism > Metabolism of cofactors and vitamins

Coenzyme A biosynthesis, pantothenate => CoA (module M00120, complete in this genome)
Step 1: Pantothenate => D-4'-Phosphopantothenate. ATP + Pantothenate <=> ADP + D-4'-Phosphopantothenate (R03018, EC 2.7.1.33). Catalysed by type II pantothenate kinase: 132765112, PANK1 (132771109), PANK2 (132777097).
Step 2: D-4'-Phosphopantothenate => (R)-4'-Phosphopantothenoyl-L-cysteine. ATP + D-4'-Phosphopantothenate + L-Cysteine <=> AMP + Diphosphate + (R)-4'-Phosphopantothenoyl-L-cysteine (R04230, EC 6.3.2.51). Catalysed by phosphopantothenate---cysteine ligase (ATP): PPCS (132764668).
Step 3: (R)-4'-Phosphopantothenoyl-L-cysteine => Pantetheine 4'-phosphate. (R)-4'-Phosphopantothenoyl-L-cysteine <=> Pantetheine 4'-phosphate + CO2 (R03269, EC 4.1.1.36). Catalysed by phosphopantothenoylcysteine decarboxylase: PPCDC (132762500).
Step 4: Pantetheine 4'-phosphate <=> Dephospho-CoA. ATP + Pantetheine 4'-phosphate <=> Diphosphate + Dephospho-CoA (R03035, EC 2.7.7.3). Catalysed by phosphopantetheine adenylyltransferase / dephospho-CoA kinase: COASY (132778212).
Step 5: Dephospho-CoA => CoA. ATP + Dephospho-CoA <=> ADP + CoA (R00130, EC 2.7.1.24). Catalysed by phosphopantetheine adenylyltransferase / dephospho-CoA kinase: COASY.

Pyrimidine degradation, uracil => beta-alanine, thymine => 3-aminoisobutanoate (module M00046, complete in this genome)
Step 1: Uracil <=> 5,6-Dihydrouracil. 5,6-Dihydrouracil + NADP+ <=> Uracil + NADPH + H+ (R00978, EC 1.3.1.2). Catalysed by dihydropyrimidine dehydrogenase (NADP+): DPYD (132774141).
Step 2: 5,6-Dihydrouracil => 3-Ureidopropionate. 5,6-Dihydrouracil + H2O <=> 3-Ureidopropionate (R02269, EC 3.5.2.2). Catalysed by dihydropyrimidinase: DPYS (132775046).
Step 3: 3-Ureidopropionate => beta-Alanine. 3-Ureidopropionate + H2O <=> beta-Alanine + CO2 + Ammonia (R00905, EC 3.5.1.6). Catalysed by beta-ureidopropionase: UPB1 (132781198).
Step 4: New starting compound: Thymine => (R)-5,6-Dihydrothymine. (R)-5,6-Dihydrothymine + NADP+ <=> Thymine + NADPH + H+ (R01415, EC 1.3.1.2). Catalysed by dihydropyrimidine dehydrogenase (NADP+): DPYD.
Step 5: (R)-5,6-Dihydrothymine => (R)-3-Ureidoisobutyrate. (R)-5,6-Dihydrothymine + H2O <=> (R)-3-Ureidoisobutyrate (R03055, EC 3.5.2.2). Catalysed by dihydropyrimidinase: DPYS.
Step 6: (R)-3-Ureidoisobutyrate => (R)-3-Amino-2-methylpropanoate. (R)-3-Ureidoisobutyrate + H2O <=> (R)-3-Amino-2-methylpropanoate + CO2 + Ammonia (R04666, EC 3.5.1.6). Catalysed by beta-ureidopropionase: UPB1.

Further reactions
  L-Valine <=> 3-Methyl-2-oxobutanoic acid. L-Valine + 2-Oxoglutarate <=> 3-Methyl-2-oxobutanoic acid + L-Glutamate (R01214, EC 2.6.1.42). Catalysed by branched-chain amino acid aminotransferase: BCAT1 (132775727), BCAT2 (132777915).
  L-Aspartate => beta-Alanine. L-Aspartate <=> beta-Alanine + CO2 (R00489, EC 4.1.1.11). Catalysed by sulfinoalanine decarboxylase / aspartate 1-decarboxylase: CSAD (132767696), GADL1 (132778672).
  3-Aminopropanal => beta-Alanine. 3-Aminopropanal + NAD+ + H2O <=> beta-Alanine + NADH + H+ (R00904, EC 1.2.1.3). Catalysed by aldehyde dehydrogenase (NAD+): 132763267, ALDH16A1 (132777934), ALDH2 (132781681).
  Pantetheine 4'-phosphate <=> Dephospho-CoA. Dephospho-CoA + H2O <=> Pantetheine 4'-phosphate + AMP (R03036, EC 3.6.1.9). Catalysed by ectonucleotide pyrophosphatase/phosphodiesterase family member 1/3: ENPP3 (132760973), ENPP1 (132760974).
  CoA + Apo-[acyl-carrier protein] => Acyl-carrier protein + Adenosine 3',5'-bisphosphate. CoA + Apo-[acyl-carrier protein] <=> Adenosine 3',5'-bisphosphate + Acyl-carrier protein (R01625, EC 2.7.8.-). Catalysed by 4'-phosphopantetheinyl transferase: AASDHPPT (132772188).
  Pantetheine => Pantetheine 4'-phosphate. ATP + Pantetheine <=> ADP + Pantetheine 4'-phosphate (R02971, EC 2.7.1.33). Catalysed by type II pantothenate kinase: 132765112, PANK1, PANK2.
  Pantetheine => Pantothenate. Pantetheine + H2O <=> Pantothenate + Cysteamine (R02973, EC 3.5.1.92). Catalysed by pantetheine hydrolase: VNN1 (132760978), 132760979.
  N-((R)-Pantothenoyl)-L-cysteine => (R)-4'-Phosphopantothenoyl-L-cysteine. ATP + N-((R)-Pantothenoyl)-L-cysteine <=> ADP + (R)-4'-Phosphopantothenoyl-L-cysteine (R04391, EC 2.7.1.33). Catalysed by type II pantothenate kinase: 132765112, PANK1, PANK2.

Compounds on the reference map, across all species
CoA; Pyruvate; L-Aspartate; Adenosine 3',5'-bisphosphate; L-Cysteine; beta-Alanine; Uracil; 3-Methyl-2-oxobutanoic acid; L-Valine; Acyl-carrier protein; 5,6-Dihydrouracil; (R)-Pantoate; Spermine; Pantetheine; Pantothenate; Dephospho-CoA; 2-Dehydropantoate; (R)-4-Dehydropantoate; (R)-3,3-Dimethylmalate; Pantetheine 4'-phosphate; 3-Ureidopropionate; D-4'-Phosphopantothenate; Apo-[acyl-carrier protein]; N-((R)-Pantothenoyl)-L-cysteine; (R)-2,3-Dihydroxy-3-methylbutanoate; (R)-4'-Phosphopantothenoyl-L-cysteine; 3-Aminopropanal; Pantothenol; (S)-2-Acetolactate; (R)-4-Phosphopantoate

Modules complete in this genome
  Pyrimidine degradation, uracil => beta-alanine, thymine => 3-aminoisobutanoate (M00046)
  Coenzyme A biosynthesis, pantothenate => CoA (M00120)

Related pathways
  Glycolysis / Gluconeogenesis; Pyrimidine metabolism; Alanine, aspartate and glutamate metabolism; Cysteine and methionine metabolism; Arginine and proline metabolism; beta-Alanine metabolism; Propanoate metabolism
